Organism: Mus musculus (translated from human by orthology)

Regulation collected from pathway and interaction resources:
Signalling regulators without a cited paper, each inhibits [this gene product]: Hes1 [KEGG, Wang]; Rabgap1l [KEGG]
Signalling regulators without a cited paper, each activates [this gene product]: Hes6 [Wang]
[this gene product] ([this gene product]) induces transcription of [this gene product] [ExTRI, NTNU.Curated; PMID 14576336, 22606327, 23471965]
Onecut1 (Hepatocyte nuclear factor 6) induces transcription of [this gene product] [ExTRI, KEGG, NTNU.Curated; PMID 10825208, 21786021, 22820919]
Sox9 (Transcription factor SOX-9) induces transcription of [this gene product] [GEREDB, NTNU.Curated; PMID 17563382, 21829703, 22675211]
Glis3 induces transcription of [this gene product] [ExTRI, NTNU.Curated; PMID 21786021, 22820919]
E2f1 (Transcription factor E2F1) induces transcription of [this gene product] [ExTRI, NTNU.Curated; PMID 21490060]
Foxa2 (Hepatocyte nuclear factor 3-beta) induces transcription of [this gene product] [ExTRI, NTNU.Curated; PMID 21786021]
Foxo1 (Forkhead box protein O1) induces transcription of [this gene product] [TRRUST, DoRothEA confidence D; PMID 20033803]
Hes1 (Transcription factor HES-1) represses transcription of [this gene product] [ExTRI, NTNU.Curated; PMID 11334435]
Hnf1b (Hepatocyte nuclear factor 1-beta) induces transcription of [this gene product] [ExTRI, NTNU.Curated; PMID 22820919]
Rbpj (Recombining binding protein suppressor of hairless) represses transcription of [this gene product] [TFactS; PMID 14641329]
Transcription factors without a cited paper, each regulates transcription of [this gene product]: Insm1 [TFe, DoRothEA confidence A]
Phosphorylation at Ser183 by Gsk3b [PhosphoSite]
Phosphorylation at Ser187 by Gsk3b [PhosphoSite]
Binding partners, no direction known: Tcf12 [HINT, HuRI, IntAct; PMID 25910212, 33961781, 25416956, 31515488, 32296183]; Tcf4 [HINT, HuRI, IntAct; PMID 33961781, 32296183]

Target: Neurog3
Identifier: P70661
Protein name: Neurogenin-3